L-tryptophan biosynthesis in Eubacterium ramulus

Class: Amino-acid biosynthesis. Proteins placed by automatic annotation (unreviewed entries).

Sub-pathway: L-tryptophan from chorismate
Step 1 of 5: anthranilate synthase (EC 4.1.3.27). Genes: trpE (LG34_00455, A0A2V1JV83)
  chorismate + L-glutamine = anthranilate + pyruvate + L-glutamate + H(+) [RHEA:21732]
Step 2 of 5: anthranilate phosphoribosyltransferase (EC 2.4.2.18). Genes: trpD (LG34_00430, A0A2V1JW22)
  N-(5-phospho-beta-D-ribosyl)anthranilate + diphosphate = 5-phospho-alpha-D-ribose 1-diphosphate + anthranilate [RHEA:11768]
Step 3 of 5: phosphoribosylanthranilate isomerase (EC 5.3.1.24). Genes: trpF (LG34_00445, A0A2V1JT39)
  N-(5-phospho-beta-D-ribosyl)anthranilate = 1-(2-carboxyphenylamino)-1-deoxy-D-ribulose 5-phosphate [RHEA:21540]
Step 4 of 5: indole-3-glycerol-phosphate synthase (EC 4.1.1.48). Genes: trpC (LG34_16980, A0A2V1JL41)
  1-(2-carboxyphenylamino)-1-deoxy-D-ribulose 5-phosphate + H(+) = (1S,2R)-1-C-(indol-3-yl)glycerol 3-phosphate + CO2 + H2O [RHEA:23476]
Step 5 of 5: tryptophan synthase (EC 4.2.1.20). Genes: trpB (LG34_00440, A0A2V1JUZ5), trpA (LG34_00435, A0A2V1JX35)
  (1S,2R)-1-C-(indol-3-yl)glycerol 3-phosphate + L-serine = D-glyceraldehyde 3-phosphate + L-tryptophan + H2O [RHEA:10532]
